Organism: Lotus japonicus
Source: MapMan bin assignment (MapMan store resource 543)

Genes assigned to this bin (1):
- lotjagi2g1v0298600

MapMan bin: RNA processing > RNA homeostasis > Exosome complex > EXO9 core complex > component RRP40
Identifier: 16.4.2.1.1
Parent bin: RNA processing > RNA homeostasis > Exosome complex > EXO9 core complex
